L-threonine degradation via oxydo-reductase pathway in Flavobacterium amnicola

Class: Amino-acid degradation. Proteins placed by automatic annotation (unreviewed entries).

Sub-pathway: glycine from L-threonine
Step 2 of 2: glycine C-acetyltransferase (EC 2.3.1.29). Genes: kbl (EQG63_02385, A0A4Q1K4K7)
  glycine + acetyl-CoA = (2S)-2-amino-3-oxobutanoate + CoA [RHEA:20736]
